Organism: Pseudomonas syringae pv. coryli. Proteins placed by automatic annotation (unreviewed entries).

Sub-pathway: L-homoserine from L-aspartate
Step 1 of 3: aspartate kinase (EC 2.7.2.4). Genes: ALO75_01871 (A0A0N8R457)
  L-aspartate + ATP = 4-phospho-L-aspartate + ADP [RHEA:23776]
Step 2 of 3: aspartate-semialdehyde dehydrogenase (EC 1.2.1.11). Genes: asd (ALO75_02166, A0A0P9MXV6)
  L-aspartate 4-semialdehyde + phosphate + NADP(+) = 4-phospho-L-aspartate + NADPH + H(+) [RHEA:24284]
Step 3 of 3: homoserine dehydrogenase (EC 1.1.1.3). Genes: ALO75_02082 (A0A0P9Q1N0)
  L-homoserine + NAD(+) = L-aspartate 4-semialdehyde + NADH + H(+) [RHEA:15757]

Sub-pathway: O-succinyl-L-homoserine from L-homoserine
Step 1 of 1: homoserine O-succinyltransferase (EC 2.3.1.46). Genes: metXS (ALO75_02916, A0A0P9P2Z2)
  L-homoserine + succinyl-CoA = O-succinyl-L-homoserine + CoA [RHEA:22008]

Sub-pathway: L-homocysteine from O-succinyl-L-homoserine
Step 1 of 1. Genes: metZ (ALO75_100013, A0A0P9PWZ9)
  O-succinyl-L-homoserine + hydrogen sulfide = L-homocysteine + succinate [RHEA:27826]

Sub-pathway: L-methionine from L-homocysteine (MetH route)
Step 1 of 1: methionine synthase (EC 2.1.1.13). Genes: ALO75_05187 (A0A0P9QS71)
  (6S)-5-methyl-5,6,7,8-tetrahydrofolate + L-homocysteine = (6S)-5,6,7,8-tetrahydrofolate + L-methionine [RHEA:11172]

Pathway: L-methionine biosynthesis via de novo pathway (amino-acid biosynthesis) in Pseudomonas syringae pv. coryli.
